S-adenosyl-L-methionine biosynthesis in Corynebacterium appendicis CIP 107643

Class: Amino-acid biosynthesis. Proteins placed by automatic annotation (unreviewed entries).

Sub-pathway: S-adenosyl-L-methionine from L-methionine
Step 1 of 1: methionine adenosyltransferase (EC 2.5.1.6). Genes: metK (SAMN05444817_102142, A0A1N7IV76), metK (SAMN05444817_10772, A0A1N7JGD3)
  L-methionine + ATP + H2O = S-adenosyl-L-methionine + phosphate + diphosphate [RHEA:21080]
